Lipopolysaccharide biosynthesis - Achromobacter pestifer
KEGG pathway apes00540
Organism: Achromobacter pestifer (Prokaryotes > Bacteria > Betaproteobacteria > Achromobacter)
The steps and any description are KEGG's general ones. This genome's genes are matched to them by orthology.
Class: Metabolism > Glycan biosynthesis and metabolism

Lipopolysaccharide (LPS) is the major component of the outer membrane of Gram-negative bacteria consisting of three domains: a hydrophobic anchor called lipid A, a non-repeating core oligosaccharide (OS) and a repetitive glycan polymer called O-antigen or O-polysaccharide (O-PS). The enzymes for the biosynthesis of lipid A are well conserved among Gram-negative bacterial species. The core OS connecting lipid A with O-antigen is divided into inner and outer parts. Five core types, K-12 and R1-R4, are identified in Escherichia coli, with the common inner part composed of Kdo (ketodeoxyoctulosonic acid) and Hep (heptose) residues and the outer part made of various sugar residues. O-antigen is the most variable part used for serotyping of pathogenic Escherichia coli, where about 170 types are known. All three domains are involved in toxicity, pathogenicity, antimicrobial resistance and other activities.

KDO2-lipid A biosynthesis, Raetz pathway, LpxL-LpxM type (module M00060, partly present):
1) UDP-N-acetyl-alpha-D-glucosamine => UDP-3-O-(3-hydroxytetradecanoyl)-N-acetylglucosamine. (3R)-3-Hydroxytetradecanoyl-[acyl-carrier protein] + UDP-N-acetyl-alpha-D-glucosamine <=> Acyl-carrier protein + UDP-3-O-(3-hydroxytetradecanoyl)-N-acetylglucosamine (R04567, EC 2.3.1.129). Catalysed by UDP-N-acetylglucosamine acyltransferase: lpxA (FOC84_31725).
2) UDP-3-O-(3-hydroxytetradecanoyl)-N-acetylglucosamine => UDP-3-O-(3-hydroxytetradecanoyl)-D-glucosamine. UDP-3-O-(3-hydroxytetradecanoyl)-N-acetylglucosamine + H2O <=> UDP-3-O-(3-hydroxytetradecanoyl)-D-glucosamine + Acetate (R04587, EC 3.5.1.108). Catalysed by UDP-3-O-[3-hydroxymyristoyl] N-acetylglucosamine deacetylase: FOC84_08390.
3) UDP-3-O-(3-hydroxytetradecanoyl)-D-glucosamine => UDP-2,3-bis(3-hydroxytetradecanoyl)glucosamine. UDP-3-O-(3-hydroxytetradecanoyl)-D-glucosamine + (3R)-3-Hydroxytetradecanoyl-[acyl-carrier protein] <=> UDP-2,3-bis(3-hydroxytetradecanoyl)glucosamine + Acyl-carrier protein (R04550, EC 2.3.1.191). Catalysed by UDP-3-O-[3-hydroxymyristoyl] glucosamine N-acyltransferase: lpxD (FOC84_31735).
4) UDP-2,3-bis(3-hydroxytetradecanoyl)glucosamine => Lipid X. UDP-2,3-bis(3-hydroxytetradecanoyl)glucosamine + H2O <=> UMP + Lipid X (R04549, EC 3.6.1.54). Catalysed by UDP-2,3-diacylglucosamine hydrolase: FOC84_23105.
5) UDP-2,3-bis(3-hydroxytetradecanoyl)glucosamine + Lipid X => Lipid A disaccharide. UDP-2,3-bis(3-hydroxytetradecanoyl)glucosamine + Lipid X <=> UDP + Lipid A disaccharide (R04606, EC 2.4.1.182). Catalysed by lipid-A-disaccharide synthase: lpxB (FOC84_31720).
6) Lipid A disaccharide => 2,3,2'3'-Tetrakis(3-hydroxytetradecanoyl)-D-glucosaminyl-1,6-beta-D-glucosamine 1,4'-bisphosphate. ATP + Lipid A disaccharide <=> ADP + 2,3,2'3'-Tetrakis(3-hydroxytetradecanoyl)-D-glucosaminyl-1,6-beta-D-glucosamine 1,4'-bisphosphate (R04657, EC 2.7.1.130). Catalysed by tetraacyldisaccharide 4'-kinase: FOC84_25175.
7) 2,3,2'3'-Tetrakis(3-hydroxytetradecanoyl)-D-glucosaminyl-1,6-beta-D-glucosamine 1,4'-bisphosphate => 3-Deoxy-D-manno-octulosonyl-lipid IV(A). 2,3,2'3'-Tetrakis(3-hydroxytetradecanoyl)-D-glucosaminyl-1,6-beta-D-glucosamine 1,4'-bisphosphate + CMP-3-deoxy-D-manno-octulosonate <=> 3-Deoxy-D-manno-octulosonyl-lipid IV(A) + CMP (R04658, EC 2.4.99.12). Catalysed by 3-deoxy-D-manno-octulosonic-acid transferase: FOC84_13810.
8) 3-Deoxy-D-manno-octulosonyl-lipid IV(A) => KDO2-lipid IVA. 3-Deoxy-D-manno-octulosonyl-lipid IV(A) + CMP-3-deoxy-D-manno-octulosonate <=> KDO2-lipid IVA + CMP (R05074, EC 2.4.99.13). Catalysed by 3-deoxy-D-manno-octulosonic-acid transferase: FOC84_13810.
9) KDO2-lipid IVA => Lauroyl-KDO2-lipid IV(A). Dodecanoyl-[acyl-carrier protein] + KDO2-lipid IVA <=> Lauroyl-KDO2-lipid IV(A) + Acyl-carrier protein (R05146, EC 2.3.1.241). Catalysed by Kdo2-lipid IVA lauroyltransferase/acyltransferase: FOC84_13985, FOC84_13990.
10) Lauroyl-KDO2-lipid IV(A) => KDO2-lipid A. Reaction R05075. No gene is listed for this step.

Further reactions:
Lipid IIA => Lipid IIB. Palmitoylphosphatidylcholine + Lipid IIA <=> 2-Acyl-sn-glycero-3-phosphocholine + Lipid IIB (R12206, EC 2.3.1.251). Catalysed by lipid IVA palmitoyltransferase: pagP (FOC84_08330).
2,3,2'3'-Tetrakis(3-hydroxytetradecanoyl)-D-glucosaminyl-1,6-beta-D-glucosamine 1,4'-bisphosphate => Lipid IVB. Palmitoylphosphatidylcholine + 2,3,2'3'-Tetrakis(3-hydroxytetradecanoyl)-D-glucosaminyl-1,6-beta-D-glucosamine 1,4'-bisphosphate <=> 2-Acyl-sn-glycero-3-phosphocholine + Lipid IVB (R12187, EC 2.3.1.251). Catalysed by lipid IVA palmitoyltransferase: pagP.
Lipid IVB => Deacyl-lipid IVB. Lipid IVB + H2O <=> Deacyl-lipid IVB + (R)-3-Hydroxymyristic acid (R12198, EC 3.1.1.-). Catalysed by lipid A 3-O-deacylase: FOC84_04940.
2,3,2'3'-Tetrakis(3-hydroxytetradecanoyl)-D-glucosaminyl-1,6-beta-D-glucosamine 1,4'-bisphosphate => Deacyl-lipid IVA. 2,3,2'3'-Tetrakis(3-hydroxytetradecanoyl)-D-glucosaminyl-1,6-beta-D-glucosamine 1,4'-bisphosphate + H2O <=> Deacyl-lipid IVA + (R)-3-Hydroxymyristic acid (R12199, EC 3.1.1.-). Catalysed by lipid A 3-O-deacylase: FOC84_04940.
Deacyl-lipid IVA => Deacyl-lipid IVB. Palmitoylphosphatidylcholine + Deacyl-lipid IVA <=> 2-Acyl-sn-glycero-3-phosphocholine + Deacyl-lipid IVB (R12200, EC 2.3.1.251). Catalysed by lipid IVA palmitoyltransferase: pagP.
3-Deoxy-D-manno-octulosonyl-lipid IV(A) => 4-O-Phospho-alpha-Kdo-(2->6)-lipid IVA. 3-Deoxy-D-manno-octulosonyl-lipid IV(A) + ATP <=> 4-O-Phospho-alpha-Kdo-(2->6)-lipid IVA + ADP (R09767, EC 2.7.1.166). Catalysed by 3-deoxy-D-manno-octulosonic acid kinase: FOC84_02605.
KDO2-lipid A => (S)-2-Hydroxymyristate-modified lipid A. KDO2-lipid A + 2-Oxoglutarate + Oxygen <=> (S)-2-Hydroxymyristate-modified lipid A + Succinate + CO2 (R12210, EC 1.14.11.-). Catalysed by beta-hydroxylase: lpxO (FOC84_02520).
KDO2-lipid A => C16-KDO2-lipid A. Palmitoylphosphatidylcholine + KDO2-lipid A <=> 2-Acyl-sn-glycero-3-phosphocholine + C16-KDO2-lipid A (R12211, EC 2.3.1.251). Catalysed by lipid IVA palmitoyltransferase: pagP.
Octadecanoyl-[acyl-carrier protein] + H. pylori KDO2-lipid IVA <=> Stearoyl-KDO2-lipid IVA + Acyl-carrier protein (R12193, EC 2.3.1.-). Catalysed by Kdo2-lipid IVA lauroyltransferase/acyltransferase: FOC84_13985, FOC84_13990.
3-Deoxy-D-manno-octulosonyl-lipid IV(A) + CMP-3-deoxy-D-manno-octulosonate <=> Di[3-deoxy-D-manno-octulosonyl]-lipid IV(A) + CMP (R06285, EC 2.4.99.13). Catalysed by 3-deoxy-D-manno-octulosonic-acid transferase: FOC84_13810.

Other genes on the map:
waaC (FOC84_13805): lipopolysaccharide heptosyltransferase I [K02841; EC 2.4.99.23]
FOC84_02470: heptosyltransferase [K02843; EC 2.4.99.24]
